# Nitrogen metabolism - Microcystis protocystis
KEGG pathway mprc00910
Organism: Microcystis protocystis (Prokaryotes > Bacteria > Cyanobacteriota > Microcystis)
Genes are placed on KEGG's reference pathway by orthology. The organism may not use every step.
Only part of this genome's gene assignments is listed here.
Class: Metabolism > Energy metabolism

## Reactions
- L-Glutamine => L-Glutamate. 2 L-Glutamate + 2 Oxidized ferredoxin <=> L-Glutamine + 2-Oxoglutarate + 2 Reduced ferredoxin + 2 H+ (R00021, EC 1.4.7.1). Catalysed by glutamate synthase (ferredoxin): gltB (ACQY1X_12895), gltB (ACQY1X_15670).
- HCO3- + Cyanate => Carbamate. Cyanate + H+ + HCO3- <=> CO2 + Carbamate (R03546, EC 4.2.1.104). Catalysed by cyanate lyase: cynS (ACQY1X_22350).
- Hydroxylamine => Ammonia. Ammonia + NAD+ + H2O <=> Hydroxylamine + NADH + H+ (R00143, EC 1.7.99.1). Catalysed by hydroxylamine reductase: hcp (ACQY1X_12115).

## Other genes on the map
- ntrB (ACQY1X_04205): nitrate/nitrite transport system permease protein [K15577]
